Organism: Lysobacter concretionis Ko07 = DSM 16239. Proteins placed by automatic annotation (unreviewed entries).

Other members. Genes: lspA (N792_04150, A0A0A0EPG3)

Pathway: lipoprotein biosynthesis (signal peptide cleavage) (protein modification) in Lysobacter concretionis Ko07 = DSM 16239.
